# Cell cycle organisation > DNA replication > preinitiation > origin recognition complex > component ORC3

Organism: Petunia axillaris
Source: MapMan bin assignment (PLAZA 5.0)

Genes assigned to this bin (1):
- Peaxi162Scf00046g02624

Identifier: 13.2.1.1.3
Parent bin: Cell cycle organisation > DNA replication > preinitiation > origin recognition complex
